AGORA2 Acinetobacter radioresistens WC A 157: Drug metabolism
Organism: Acinetobacter radioresistens WC A 157
6 reactions and 1 gene.

1. Chloramphenicol Microbiota nitroreduction
   Chloramphenicol + proton + Nicotinamide adenine dinucleotide phosphate - reduced <-> Water + Nicotinamide adenine dinucleotide phosphate + Nitrosochloramphenicol  (cytosol)
   Genes: 903900.3.1453.peg

2. Cytochrome Cbb3 oxidase (Ubiquinol), periplasmatic
   4 proton [cytosol] + 0.5 O2 [cytosol] + Ubiquinol-8 [cytosol] -> Water [cytosol] + 4 proton [periplasm] + Ubiquinone-8 [cytosol]

3. Clonazepam Microbiota nitroreduction
   Clonazepam + 3 proton + 3 Nicotinamide adenine dinucleotide phosphate - reduced <-> 7-Aminoclonazepam + 2 Water + 3 Nicotinamide adenine dinucleotide phosphate  (cytosol)
   Genes: 903900.3.1453.peg

4. H+/K+ Gastric/Non-Gastric P-ATPase And ABC ATPase, periplasmatic, EC 3.6.3.10, 3.6.3.12
   ATP [cytosol] + Water [cytosol] + potassium [periplasm] -> ADP [cytosol] + proton [periplasm] + potassium [cytosol] + hydrogenphosphate [cytosol]

5. Nitrazepam Microbiota nitroreduction
   3 proton + 3 Nicotinamide adenine dinucleotide phosphate - reduced + Nitrazepam, Benzalin, Neozepam <-> 7-Amino Nitrozepam + 2 Water + 3 Nicotinamide adenine dinucleotide phosphate  (cytosol)
   Genes: 903900.3.1453.peg

6. NAD(P) transhydrogenase, periplasmatic, EC 1.6.1.1
   2 proton [periplasm] + Nicotinamide adenine dinucleotide - reduced [cytosol] + Nicotinamide adenine dinucleotide phosphate [cytosol] -> 2 proton [cytosol] + Nicotinamide adenine dinucleotide [cytosol] + Nicotinamide adenine dinucleotide phosphate - reduced [cytosol]